Organism: Neisseria canis. Proteins placed by automatic annotation (unreviewed entries).

Sub-pathway: 5-phospho-alpha-D-ribose 1-diphosphate from D-ribose 5-phosphate (route I)
Step 1 of 1: ribose-phosphate diphosphokinase (EC 2.7.6.1). Genes: prs (NCTC10296_00256, A0A448D5G3)
  D-ribose 5-phosphate + ATP = 5-phospho-alpha-D-ribose 1-diphosphate + AMP + H(+) [RHEA:15609]

Pathway: 5-phospho-alpha-D-ribose 1-diphosphate biosynthesis (metabolic intermediate biosynthesis) in Neisseria canis.
